One subsystem of EMBL GEMs Hyphomonas polymorpha PS728, a genome-scale metabolic model of Hyphomonas polymorpha PS728: 3 reactions and 4 genes.
The model file names no subsystems; reactions are grouped by the subsystem or pathway that their identifiers have in BiGG, VMH, KEGG or MetaCyc, so a group may be only a fragment of its pathway.

reaction | equation | compartment | EC | gene rule | PMID
2 Methylprop 2 enoyl CoA  2 Methylbut 2 enoyl CoA | H2O + Trans-2-Methylbut-2-enoyl-CoA <=> (S)-3-Hydroxy-2-methylbutyryl-CoA | cytosol | 4.2.1.17 | WP_035594838.1 or WP_035600870.1 | -
3 hydroxyacyl CoA dehydrogenase  2 Methylacetoacetyl CoA | NAD+ + (S)-3-Hydroxy-2-methylbutyryl-CoA <=> H+ + NADH + 2-Methyl-3-acetoacetyl-CoA | cytosol | 1.1.1.35 | - | -
2-Methylacetyl-CoA thiolase | CoA + 2-Methyl-3-acetoacetyl-CoA => Acetyl-CoA + Propanoyl-CoA | cytosol | 2.3.1.9 | WP_035595008.1 or WP_035599610.1 | -

Subsystem: Valine, leucine and isoleucine degradation